Organism: Mycolicibacterium psychrotolerans. Proteins placed by automatic annotation (unreviewed entries).

Other members. Genes: acpP (MPSYJ_30200, A0A7I7MDU4), pks11 (MPSYJ_54720, A0A7I7MI50)

Pathway: fatty acid biosynthesis (lipid metabolism) in Mycolicibacterium psychrotolerans.
